23S rRNA modification in Candidatus Nitrosocosmicus oleophilus MY3

Genome GCF_000802205.1 (Nitrososphaerota); 1 of 12 orthologous groups present.

- RlmE, 23S rRNA U2552 (ribose-2'-O)-methylase RlmE/FtsJ (COG0293; EC 2.1.1.166): NMY3_RS14725 (WP_196816566.1, 200 aa)
  uridine(2552) in 23S rRNA + S-adenosyl-L-methionine = 2'-O-methyluridine(2552) in 23S rRNA + S-adenosyl-L-homocysteine + H(+)
Not found in this genome: RlmF (COG3129), RlmH (COG1576), RlmJ (COG2961), RlmK (COG1092), RlmL (COG0116), RlmM (COG2933), RlmN (COG0820), RlhA (COG0826), RluA (COG0564), MrnC (COG1939), YhaM (COG3481)
